# Cellular respiration > oxidative phosphorylation > alternative NAD(P)H dehydrogenase activities > type-II NAD(P)H dehydrogenase activities

Organism: Trifolium pratense
Source: MapMan bin assignment (PLAZA 5.0)

Cellular respiration > oxidative phosphorylation > alternative NAD(P)H dehydrogenase activities > type-II NAD(P)H dehydrogenase activities > NAD(P)H dehydrogenase (NDA) (3):
TPR.G15177, TPR.G32435, TPR.G34573

Cellular respiration > oxidative phosphorylation > alternative NAD(P)H dehydrogenase activities > type-II NAD(P)H dehydrogenase activities > NAD(P)H dehydrogenase (NDB) (5):
- TPR.G21658
- TPR.G25715
- TPR.G36739
- TPR.G40292
- TPR.G523

Cellular respiration > oxidative phosphorylation > alternative NAD(P)H dehydrogenase activities > type-II NAD(P)H dehydrogenase activities > NAD(P)H dehydrogenase (NDC) (1):
TPR.G37385

Identifier: 2.4.2.1
Parent bin: Cellular respiration > oxidative phosphorylation > alternative NAD(P)H dehydrogenase activities
Child terms with annotated genes: Cellular respiration > oxidative phosphorylation > alternative NAD(P)H dehydrogenase activities > type-II NAD(P)H dehydrogenase activities > NAD(P)H dehydrogenase (NDA) (3); Cellular respiration > oxidative phosphorylation > alternative NAD(P)H dehydrogenase activities > type-II NAD(P)H dehydrogenase activities > NAD(P)H dehydrogenase (NDB) (5); Cellular respiration > oxidative phosphorylation > alternative NAD(P)H dehydrogenase activities > type-II NAD(P)H dehydrogenase activities > NAD(P)H dehydrogenase (NDC) (1)
